Galactose Degradation/Leloir Pathway (SMP0427982, PW685331)

Organism: Bacteroides ovatus SD CMC 3f
Category: Metabolite Pathway / Metabolic
Propagated by homology from SMP0000903

Description:
The degradation of galactose, also known as Leloir pathway, requires 3 main enzymes once Beta-D-galactose has been converted to galactose through an Aldose-1-epimerase. These are: galactokinase , galactose-1-phosphate uridylyltransferase and UDP-glucose 4-epimerase. Beta-D-galactose can be uptaken from the environment through a galactose proton symporter. It can also be produced by lactose degradation involving a lactose permease to uptake lactose from the environment and a beta-galactosidase to turn lactose into Beta-D-galactose. Galactose is degraded through the following process: Beta-D-galactose is introduced into the cytoplasm through a galactose proton symporter, or it can be synthesized from an alpha lactose that is introduced into the cytoplasm through a lactose permease. Alpha lactose interacts with water through a beta-galactosidase resulting in a beta-D-glucose and beta-D-galactose. Beta-D-galactose is isomerized into D-galactose. D-Galactose undergoes phosphorylation through a galactokinase, hence producing galactose 1 phosphate. On the other side of the pathway, a gluose-1-phosphate (product of the interaction of alpha-D-glucose 6-phosphate with a phosphoglucomutase resulting in a alpha-D-glucose-1-phosphate, an isomer of Glucose 1-phosphate, or an isomer of Beta-D-glucose 1-phosphate) interacts with UTP and a hydrogen ion in order to produce a uridine diphosphate glucose. This is followed by the interaction of galactose-1-phosphate with an established amount of uridine diphosphate glucose through a galactose-1-phosphate uridylyltransferase, which in turn output a glucose-1-phosphate and a uridine diphosphate galactose. The glucose -1-phosphate is transformed into a uridine diphosphate glucose through UTP--glucose-1-phosphate uridylyltransferase. The product, uridine diphosphate glucose, can undergo a reversible reaction in which it can be turned into uridine diphosphategalactose through an UDP-glucose 4-epimerase, and so the cycle can keep going as long as more lactose or galactose is imported into the cell.

Reactions among these elements:
1. α-D-Glucose <=> β-D-Glucose
2. β-D-glucose 1-phosphate => α-D-glucose-1-phosphate
3. α-D-glucose-1-phosphate <=> Glucose 1-phosphate
4. β-D-glucose 1-phosphate <=> Glucose 1-phosphate
5. β-D-Glucose 6-phosphate => Glucose 6-phosphate

Compounds and other labels in the diagram:
Adenosine diphosphate; Adenosine triphosphate; D-Galactose; Galactose 1-phosphate; Gluconeogenesis; Glucose 1-phosphate; Glucose 6-phosphate; Hydrogen Ion; L-Malic acid; Pyrophosphate; Uridine diphosphategalactose; Uridine diphosphate glucose; Uridine triphosphate; Water; α-D-Glucose; α-D-glucose-1-phosphate; α-Lactose; β-D-Galactose; β-D-Glucose; β-D-glucose 1-phosphate; β-D-Glucose 6-phosphate